Photosynthesis > photophosphorylation > chlororespiration > NADH dehydrogenase-like (NDH) complex > assembly and maintenance > Cpn60 chaperonin heterodimer > subunit beta
Daucus carota, MapMan bin assignment (PLAZA 5.0)

Identifier: 1.1.8.1.6.2.2
Parent bin: Photosynthesis > photophosphorylation > chlororespiration > NADH dehydrogenase-like (NDH) complex > assembly and maintenance > Cpn60 chaperonin heterodimer

Genes assigned to this bin (3):
- DCAR_001968
- DCAR_016198
- DCAR_026693
